Cellular respiration > oxidative phosphorylation > ATP synthase complex > peripheral MF1 subcomplex > subunit alpha
Hordeum vulgare, MapMan bin assignment (PLAZA 5.0)

Identifier: 2.4.6.2.1
Parent bin: Cellular respiration > oxidative phosphorylation > ATP synthase complex > peripheral MF1 subcomplex

Genes assigned to this bin (2):
- Horvu_MOREX_Un01G008700
- Horvu_MOREX_2H01G027300
